A KEGG organism pathway
Organism: Crassaminicella indica (Prokaryotes > Bacteria > Clostridia > Crassaminicella)
Projected from a reference pathway through KEGG orthologs, so not all of it need apply to this organism.

## Reaction sequence 1
1) Acetyl-[acyl-carrier protein] + Malonyl-[acyl-carrier protein] => Acetoacetyl-[acp]. Acetyl-[acyl-carrier protein] + Malonyl-[acyl-carrier protein] <=> Acetoacetyl-[acp] + CO2 + Acyl-carrier protein (R04355, EC 2.3.1.179). Catalysed by 3-oxoacyl-[acyl-carrier-protein] synthase II: fabF (KVH43_11080).
2) Acetoacetyl-[acp] <=> (3R)-3-Hydroxybutanoyl-[acyl-carrier protein]. (3R)-3-Hydroxybutanoyl-[acyl-carrier protein] + NADP+ <=> Acetoacetyl-[acp] + NADPH + H+ (R04533, EC 1.1.1.100). Catalysed by 3-oxoacyl-[acyl-carrier protein] reductase: fabG (KVH43_11070).
3) (3R)-3-Hydroxybutanoyl-[acyl-carrier protein] <=> But-2-enoyl-[acyl-carrier protein]. (3R)-3-Hydroxybutanoyl-[acyl-carrier protein] <=> But-2-enoyl-[acyl-carrier protein] + H2O (R04428, EC 4.2.1.59). Catalysed by 3-hydroxyacyl-[acyl-carrier-protein] dehydratase: fabZ (KVH43_02940).
4) But-2-enoyl-[acyl-carrier protein] <=> Butyryl-[acp]. Butyryl-[acp] + NAD+ <=> But-2-enoyl-[acyl-carrier protein] + NADH + H+ (R04429, EC 1.3.1.9). Catalysed by enoyl-[acyl-carrier protein] reductase I: fabI (KVH43_01065); enoyl-[acyl-carrier protein] reductase II: fabK (KVH43_11060). Alternatively: Butyryl-[acp] + NADP+ <=> But-2-enoyl-[acyl-carrier protein] + NADPH + H+ (R04430, EC 1.3.1.10). Catalysed by enoyl-[acyl-carrier protein] reductase I: fabI.
5) Butyryl-[acp] + Malonyl-[acyl-carrier protein] => 3-Oxohexanoyl-[acp]. Butyryl-[acp] + Malonyl-[acyl-carrier protein] <=> 3-Oxohexanoyl-[acp] + CO2 + Acyl-carrier protein (R04952, EC 2.3.1.179). Catalysed by 3-oxoacyl-[acyl-carrier-protein] synthase II: fabF.
6) 3-Oxohexanoyl-[acp] <=> (3R)-3-Hydroxyhexanoyl-[acyl-carrier protein]. (3R)-3-Hydroxyhexanoyl-[acyl-carrier protein] + NADP+ <=> 3-Oxohexanoyl-[acp] + NADPH + H+ (R04953, EC 1.1.1.100). Catalysed by 3-oxoacyl-[acyl-carrier protein] reductase: fabG.
7) (3R)-3-Hydroxyhexanoyl-[acyl-carrier protein] <=> trans-Hex-2-enoyl-[acp]. (3R)-3-Hydroxyhexanoyl-[acyl-carrier protein] <=> trans-Hex-2-enoyl-[acp] + H2O (R04954, EC 4.2.1.59). Catalysed by 3-hydroxyacyl-[acyl-carrier-protein] dehydratase: fabZ.
8) trans-Hex-2-enoyl-[acp] <=> Hexanoyl-[acp]. Hexanoyl-[acp] + NAD+ <=> trans-Hex-2-enoyl-[acp] + NADH + H+ (R04955, EC 1.3.1.9). Catalysed by enoyl-[acyl-carrier protein] reductase I: fabI; enoyl-[acyl-carrier protein] reductase II: fabK. Alternatively: Hexanoyl-[acp] + NADP+ <=> trans-Hex-2-enoyl-[acp] + NADPH + H+ (R04956, EC 1.3.1.10). Catalysed by enoyl-[acyl-carrier protein] reductase I: fabI.
9) Hexanoyl-[acp] + Malonyl-[acyl-carrier protein] => 3-Oxooctanoyl-[acp]. Hexanoyl-[acp] + Malonyl-[acyl-carrier protein] <=> 3-Oxooctanoyl-[acp] + CO2 + Acyl-carrier protein (R04957, EC 2.3.1.179). Catalysed by 3-oxoacyl-[acyl-carrier-protein] synthase II: fabF.
10) 3-Oxooctanoyl-[acp] <=> (3R)-3-Hydroxyoctanoyl-[acyl-carrier protein]. (3R)-3-Hydroxyoctanoyl-[acyl-carrier protein] + NADP+ <=> 3-Oxooctanoyl-[acp] + NADPH + H+ (R04536, EC 1.1.1.100). Catalysed by 3-oxoacyl-[acyl-carrier protein] reductase: fabG.
11) (3R)-3-Hydroxyoctanoyl-[acyl-carrier protein] <=> trans-Oct-2-enoyl-[acp]. (3R)-3-Hydroxyoctanoyl-[acyl-carrier protein] <=> trans-Oct-2-enoyl-[acp] + H2O (R04537, EC 4.2.1.59). Catalysed by 3-hydroxyacyl-[acyl-carrier-protein] dehydratase: fabZ.
12) trans-Oct-2-enoyl-[acp] <=> Octanoyl-[acp]. Octanoyl-[acp] + NAD+ <=> trans-Oct-2-enoyl-[acp] + NADH + H+ (R04958, EC 1.3.1.9). Catalysed by enoyl-[acyl-carrier protein] reductase I: fabI; enoyl-[acyl-carrier protein] reductase II: fabK. Alternatively: Octanoyl-[acp] + NADP+ <=> trans-Oct-2-enoyl-[acp] + NADPH + H+ (R04959, EC 1.3.1.10). Catalysed by enoyl-[acyl-carrier protein] reductase I: fabI.
13) Octanoyl-[acp] + Malonyl-[acyl-carrier protein] => 3-Oxodecanoyl-[acp]. Octanoyl-[acp] + Malonyl-[acyl-carrier protein] <=> 3-Oxodecanoyl-[acp] + CO2 + Acyl-carrier protein (R04960, EC 2.3.1.179). Catalysed by 3-oxoacyl-[acyl-carrier-protein] synthase II: fabF.
14) 3-Oxodecanoyl-[acp] <=> (3R)-3-Hydroxydecanoyl-[acyl-carrier protein]. (3R)-3-Hydroxydecanoyl-[acyl-carrier protein] + NADP+ <=> 3-Oxodecanoyl-[acp] + NADPH (R04534, EC 1.1.1.100). Catalysed by 3-oxoacyl-[acyl-carrier protein] reductase: fabG.
15) (3R)-3-Hydroxydecanoyl-[acyl-carrier protein] <=> trans-Dec-2-enoyl-[acp]. (3R)-3-Hydroxydecanoyl-[acyl-carrier protein] <=> trans-Dec-2-enoyl-[acp] + H2O (R04535, EC 4.2.1.59). Catalysed by 3-hydroxyacyl-[acyl-carrier-protein] dehydratase: fabZ.
16) trans-Dec-2-enoyl-[acp] <=> Decanoyl-[acp]. Decanoyl-[acp] + NAD+ <=> trans-Dec-2-enoyl-[acp] + NADH + H+ (R04961, EC 1.3.1.9). Catalysed by enoyl-[acyl-carrier protein] reductase I: fabI; enoyl-[acyl-carrier protein] reductase II: fabK. Alternatively: Decanoyl-[acp] + NADP+ <=> trans-Dec-2-enoyl-[acp] + NADPH + H+ (R04962, EC 1.3.1.10). Catalysed by enoyl-[acyl-carrier protein] reductase I: fabI.
17) Decanoyl-[acp] + Malonyl-[acyl-carrier protein] => 3-Oxododecanoyl-[acp]. Decanoyl-[acp] + Malonyl-[acyl-carrier protein] <=> 3-Oxododecanoyl-[acp] + CO2 + Acyl-carrier protein (R04963, EC 2.3.1.179). Catalysed by 3-oxoacyl-[acyl-carrier-protein] synthase II: fabF.
18) 3-Oxododecanoyl-[acp] <=> (3R)-3-Hydroxydodecanoyl-[acyl-carrier protein]. (3R)-3-Hydroxydodecanoyl-[acyl-carrier protein] + NADP+ <=> 3-Oxododecanoyl-[acp] + NADPH + H+ (R04964, EC 1.1.1.100). Catalysed by 3-oxoacyl-[acyl-carrier protein] reductase: fabG.
19) (3R)-3-Hydroxydodecanoyl-[acyl-carrier protein] <=> trans-Dodec-2-enoyl-[acp]. (3R)-3-Hydroxydodecanoyl-[acyl-carrier protein] <=> trans-Dodec-2-enoyl-[acp] + H2O (R04965, EC 4.2.1.59). Catalysed by 3-hydroxyacyl-[acyl-carrier-protein] dehydratase: fabZ.
20) trans-Dodec-2-enoyl-[acp] <=> Dodecanoyl-[acyl-carrier protein]. Dodecanoyl-[acyl-carrier protein] + NAD+ <=> trans-Dodec-2-enoyl-[acp] + NADH + H+ (R04724, EC 1.3.1.9). Catalysed by enoyl-[acyl-carrier protein] reductase I: fabI; enoyl-[acyl-carrier protein] reductase II: fabK. Alternatively: Dodecanoyl-[acyl-carrier protein] + NADP+ <=> trans-Dodec-2-enoyl-[acp] + NADPH + H+ (R04725, EC 1.3.1.10). Catalysed by enoyl-[acyl-carrier protein] reductase I: fabI.
21) Dodecanoyl-[acyl-carrier protein] + Malonyl-[acyl-carrier protein] => 3-Oxotetradecanoyl-[acp]. Dodecanoyl-[acyl-carrier protein] + Malonyl-[acyl-carrier protein] <=> 3-Oxotetradecanoyl-[acp] + CO2 + Acyl-carrier protein (R04726, EC 2.3.1.179). Catalysed by 3-oxoacyl-[acyl-carrier-protein] synthase II: fabF.
22) 3-Oxotetradecanoyl-[acp] <=> (3R)-3-Hydroxytetradecanoyl-[acyl-carrier protein]. (3R)-3-Hydroxytetradecanoyl-[acyl-carrier protein] + NADP+ <=> 3-Oxotetradecanoyl-[acp] + NADPH + H+ (R04566, EC 1.1.1.100). Catalysed by 3-oxoacyl-[acyl-carrier protein] reductase: fabG.
23) (3R)-3-Hydroxytetradecanoyl-[acyl-carrier protein] <=> trans-Tetradec-2-enoyl-[acp]. (3R)-3-Hydroxytetradecanoyl-[acyl-carrier protein] <=> trans-Tetradec-2-enoyl-[acp] + H2O (R04568, EC 4.2.1.59). Catalysed by 3-hydroxyacyl-[acyl-carrier-protein] dehydratase: fabZ.
24) trans-Tetradec-2-enoyl-[acp] <=> Tetradecanoyl-[acp]. Tetradecanoyl-[acp] + NAD+ <=> trans-Tetradec-2-enoyl-[acp] + NADH + H+ (R04966, EC 1.3.1.9). Catalysed by enoyl-[acyl-carrier protein] reductase I: fabI; enoyl-[acyl-carrier protein] reductase II: fabK. Alternatively: Tetradecanoyl-[acp] + NADP+ <=> trans-Tetradec-2-enoyl-[acp] + NADPH + H+ (R04967, EC 1.3.1.10). Catalysed by enoyl-[acyl-carrier protein] reductase I: fabI.
25) Tetradecanoyl-[acp] + Malonyl-[acyl-carrier protein] => 3-Oxohexadecanoyl-[acp]. Tetradecanoyl-[acp] + Malonyl-[acyl-carrier protein] <=> 3-Oxohexadecanoyl-[acp] + CO2 + Acyl-carrier protein (R04968, EC 2.3.1.179). Catalysed by 3-oxoacyl-[acyl-carrier-protein] synthase II: fabF.
26) 3-Oxohexadecanoyl-[acp] <=> (3R)-3-Hydroxypalmitoyl-[acyl-carrier protein]. (3R)-3-Hydroxypalmitoyl-[acyl-carrier protein] + NADP+ <=> 3-Oxohexadecanoyl-[acp] + NADPH + H+ (R04543, EC 1.1.1.100). Catalysed by 3-oxoacyl-[acyl-carrier protein] reductase: fabG.
27) (3R)-3-Hydroxypalmitoyl-[acyl-carrier protein] <=> trans-Hexadec-2-enoyl-[acp]. (3R)-3-Hydroxypalmitoyl-[acyl-carrier protein] <=> trans-Hexadec-2-enoyl-[acp] + H2O (R04544, EC 4.2.1.59). Catalysed by 3-hydroxyacyl-[acyl-carrier-protein] dehydratase: fabZ.
28) trans-Hexadec-2-enoyl-[acp] <=> Hexadecanoyl-[acp]. Hexadecanoyl-[acp] + NAD+ <=> trans-Hexadec-2-enoyl-[acp] + NADH + H+ (R04969, EC 1.3.1.9). Catalysed by enoyl-[acyl-carrier protein] reductase I: fabI; enoyl-[acyl-carrier protein] reductase II: fabK. Alternatively: Hexadecanoyl-[acp] + NADP+ <=> trans-Hexadec-2-enoyl-[acp] + NADPH + H+ (R04970, EC 1.3.1.10). Catalysed by enoyl-[acyl-carrier protein] reductase I: fabI.

## Reaction sequence 2 (genes listed for only part of it)
1) Acetyl-CoA <=> Malonyl-CoA. ATP + Acetyl-CoA + HCO3- <=> ADP + Orthophosphate + Malonyl-CoA (R00742, EC 6.4.1.2). Catalysed by acetyl-CoA carboxylase, biotin carboxylase subunit: KVH43_02315; acetyl-CoA carboxylase carboxyl transferase subunit alpha: KVH43_02305; acetyl-CoA carboxylase carboxyl transferase subunit beta: accD (KVH43_02310); acetyl-CoA carboxylase biotin carboxyl carrier protein: accB (KVH43_02320).
2) Malonyl-CoA => Malonyl-[acyl-carrier protein]. Malonyl-CoA + Acyl-carrier protein <=> CoA + Malonyl-[acyl-carrier protein] (R01626, EC 2.3.1.39). Catalysed by [acyl-carrier-protein] S-malonyltransferase: fabD (KVH43_11065).
3) From the substrate of step 1: Acetyl-CoA => Acetyl-[acyl-carrier protein]. Reaction R01624. No gene is listed for this step.
4) Acetyl-[acyl-carrier protein] + Malonyl-[acyl-carrier protein] => Acetoacetyl-[acp]. Reaction R04355 (fabF), as in step 1 of reaction sequence 1.
* Alternative to steps 3-4: Acetyl-CoA + Malonyl-[acyl-carrier protein] => Acetoacetyl-[acp]. Acetyl-CoA + Malonyl-[acyl-carrier protein] <=> Acetoacetyl-[acp] + CoA + CO2 (R10707, EC 2.3.1.180). Catalysed by 3-oxoacyl-[acyl-carrier-protein] synthase III: KVH43_11055.

## Further reactions
* Acyl-[acyl-carrier protein] + Malonyl-[acyl-carrier protein] => 3-Oxoacyl-[acyl-carrier protein]. Acyl-[acyl-carrier protein] + Malonyl-[acyl-carrier protein] <=> 3-Oxoacyl-[acyl-carrier protein] + CO2 + Acyl-carrier protein (R02768, EC 2.3.1.179). Catalysed by 3-oxoacyl-[acyl-carrier-protein] synthase II: fabF.
* 3-Oxoacyl-[acyl-carrier protein] <=> (3R)-3-Hydroxyacyl-[acyl-carrier protein]. (3R)-3-Hydroxyacyl-[acyl-carrier protein] + NADP+ <=> 3-Oxoacyl-[acyl-carrier protein] + NADPH + H+ (R02767, EC 1.1.1.100). Catalysed by 3-oxoacyl-[acyl-carrier protein] reductase: fabG.
* (3R)-3-Hydroxyacyl-[acyl-carrier protein] <=> trans-2,3-Dehydroacyl-[acyl-carrier protein]. (3R)-3-Hydroxyacyl-[acyl-carrier protein] <=> trans-2,3-Dehydroacyl-[acyl-carrier protein] + H2O (R10208, EC 4.2.1.59). Catalysed by 3-hydroxyacyl-[acyl-carrier-protein] dehydratase: fabZ.
* trans-2,3-Dehydroacyl-[acyl-carrier protein] <=> Acyl-[acyl-carrier protein]. Acyl-[acyl-carrier protein] + NAD+ <=> trans-2,3-Dehydroacyl-[acyl-carrier protein] + NADH + H+ (R01403, EC 1.3.1.9). Catalysed by enoyl-[acyl-carrier protein] reductase I: fabI; enoyl-[acyl-carrier protein] reductase II: fabK.
* trans-2,3-Dehydroacyl-[acyl-carrier protein] <=> Acyl-[acyl-carrier protein]. Acyl-[acyl-carrier protein] + NADP+ <=> trans-2,3-Dehydroacyl-[acyl-carrier protein] + NADPH + H+ (R01404, EC 1.3.1.10). Catalysed by enoyl-[acyl-carrier protein] reductase I: fabI.
* Hexadecanoyl-[acp] + Malonyl-[acyl-carrier protein] => 3-Oxostearoyl-[acp]. Hexadecanoyl-[acp] + Malonyl-[acyl-carrier protein] <=> 3-Oxostearoyl-[acp] + Acyl-carrier protein + CO2 (R07762, EC 2.3.1.179). Catalysed by 3-oxoacyl-[acyl-carrier-protein] synthase II: fabF.
* 3-Oxostearoyl-[acp] <=> (3R)-3-Hydroxyoctadecanoyl-[acyl-carrier protein]. 3-Oxostearoyl-[acp] + NADPH + H+ <=> (3R)-3-Hydroxyoctadecanoyl-[acyl-carrier protein] + NADP+ (R07763, EC 1.1.1.100). Catalysed by 3-oxoacyl-[acyl-carrier protein] reductase: fabG.
* (3R)-3-Hydroxyoctadecanoyl-[acyl-carrier protein] <=> (2E)-Octadecenoyl-[acp]. (3R)-3-Hydroxyoctadecanoyl-[acyl-carrier protein] <=> (2E)-Octadecenoyl-[acp] + H2O (R07764, EC 2.3.1.-, 4.2.1.-). Catalysed by 3-hydroxyacyl-[acyl-carrier-protein] dehydratase: fabZ.
* (2E)-Octadecenoyl-[acp] <=> Octadecanoyl-[acyl-carrier protein]. (2E)-Octadecenoyl-[acp] + NADH + H+ <=> Octadecanoyl-[acyl-carrier protein] + NAD+ (R07765, EC 1.3.1.9). Catalysed by enoyl-[acyl-carrier protein] reductase I: fabI; enoyl-[acyl-carrier protein] reductase II: fabK.

## Compounds on the reference map, across all species
Acetyl-CoA; Malonyl-CoA; Palmitoyl-CoA; Acyl-[acyl-carrier protein]; Acyl-carrier protein; Hexadecanoic acid; Malonate; Long-chain fatty acid; 3-Oxoacyl-[acyl-carrier protein]; trans-2,3-Dehydroacyl-[acyl-carrier protein]; (9Z)-Octadecenoic acid; Oleoyl-[acyl-carrier protein]; Malonyl-[acyl-carrier protein]; (3R)-3-Hydroxyacyl-[acyl-carrier protein]; Octadecanoic acid; Decanoic acid; Dodecanoic acid; Long-chain acyl-CoA; Acetyl-[acyl-carrier protein]; Octadecanoyl-[acyl-carrier protein]; cis-Dec-3-enoyl-[acp]; But-2-enoyl-[acyl-carrier protein]; (3R)-3-Hydroxybutanoyl-[acyl-carrier protein]; (3R)-3-Hydroxydecanoyl-[acyl-carrier protein]; (3R)-3-Hydroxyoctanoyl-[acyl-carrier protein]; (3R)-3-Hydroxypalmitoyl-[acyl-carrier protein]; (3R)-3-Hydroxytetradecanoyl-[acyl-carrier protein]; Dodecanoyl-[acyl-carrier protein]; Acetoacetyl-[acp]; Butyryl-[acp]; 3-Oxohexanoyl-[acp]; (3R)-3-Hydroxyhexanoyl-[acyl-carrier protein]; trans-Hex-2-enoyl-[acp]; Hexanoyl-[acp]; 3-Oxooctanoyl-[acp]; trans-Oct-2-enoyl-[acp]; Octanoyl-[acp]; 3-Oxodecanoyl-[acp]; trans-Dec-2-enoyl-[acp]; Decanoyl-[acp]; 3-Oxododecanoyl-[acp]; (3R)-3-Hydroxydodecanoyl-[acyl-carrier protein]; trans-Dodec-2-enoyl-[acp]; 3-Oxotetradecanoyl-[acp]; trans-Tetradec-2-enoyl-[acp]; Tetradecanoyl-[acp]; 3-Oxohexadecanoyl-[acp]; trans-Hexadec-2-enoyl-[acp]; Hexadecanoyl-[acp]; Octanoic acid; Tetradecanoic acid; (9Z)-Hexadecenoic acid; 3-Oxostearoyl-[acp]; (3R)-3-Hydroxyoctadecanoyl-[acyl-carrier protein]; (2E)-Octadecenoyl-[acp]; Hexadecenoyl-[acyl-carrier protein]; Long-chain acyl-[acyl-carrier protein]; n-7 Unsaturated acyl-[acyl-carrier protein]

The pathway described above: Fatty acid biosynthesis - Crassaminicella indica
KEGG pathway cras00061
Class: Metabolism > Lipid metabolism

## Modules complete in this genome
* Fatty acid biosynthesis, initiation (M00082)
* Fatty acid biosynthesis, elongation (M00083)

## Related pathways
* Citrate cycle (TCA cycle); Fatty acid degradation; Mycolic acid biosynthesis; beta-Alanine metabolism; Glycerolipid metabolism; Glycerophospholipid metabolism; Pyruvate metabolism
